Alpha-ribazole biosynthesis in Mycolicibacterium insubricum

Class: Nucleoside biosynthesis. Proteins placed by automatic annotation (unreviewed entries).

Sub-pathway: alpha-ribazole from 5,6-dimethylbenzimidazole
Step 1 of 2: nicotinate-nucleotide--dimethylbenzimidazole phosphoribosyltransferase (EC 2.4.2.21). Genes: cobT (BST26_15875, A0A1X0D590)
  5,6-dimethylbenzimidazole + nicotinate beta-D-ribonucleotide = alpha-ribazole 5'-phosphate + nicotinate + H(+) [RHEA:11196]
